Organism: Cohnella abietis. Proteins placed by automatic annotation (unreviewed entries).

Sub-pathway: D-fructose 6-phosphate from N-acetylneuraminate
Step 5 of 5: glucosamine-6-phosphate deaminase (EC 3.5.99.6). Genes: nagB_1 (KCTCHS21_07860, A0A3T1CZU2), nagB_2 (KCTCHS21_47420, A0A3T1DB67)
  alpha-D-glucosamine 6-phosphate + H2O = beta-D-fructose 6-phosphate + NH4(+) [RHEA:12172]

Pathway: N-acetylneuraminate degradation (amino-sugar metabolism) in Cohnella abietis.
